Pathway: Glycine, serine and threonine metabolism - Manis javanica (Malayan pangolin)
KEGG pathway mjv00260
Organism: Manis javanica (Malayan pangolin) (Eukaryotes > Animals > Mammals > Pholidota)
The steps and any description are KEGG's general ones. This genome's genes are matched to them by orthology.
Class: Metabolism > Amino acid metabolism

## Serine biosynthesis, glycerate-3P => serine (module M00020, complete in this genome)
(1) 3-Phospho-D-glycerate <=> 3-Phosphonooxypyruvate. 3-Phospho-D-glycerate + NAD+ <=> 3-Phosphonooxypyruvate + NADH + H+ (R01513, EC 1.1.1.95). Catalysed by D-3-phosphoglycerate dehydrogenase / 2-oxoglutarate reductase: PHGDH (108390797).
(2) 3-Phosphonooxypyruvate <=> O-Phospho-L-serine. O-Phospho-L-serine + 2-Oxoglutarate <=> 3-Phosphonooxypyruvate + L-Glutamate (R04173, EC 2.6.1.52). Catalysed by phosphoserine aminotransferase: PSAT1 (108395658).
(3) O-Phospho-L-serine => L-Serine. O-Phospho-L-serine + H2O <=> L-Serine + Orthophosphate (R00582, EC 3.1.3.3). Catalysed by phosphoserine phosphatase: PSPH (108405613).

## Betaine biosynthesis, choline => betaine (module M00555, complete in this genome)
(1) Choline => Betaine aldehyde. Choline + Acceptor <=> Betaine aldehyde + Reduced acceptor (R01025, EC 1.1.99.1). Catalysed by choline dehydrogenase: CHDH (108402357).
(2) Betaine aldehyde => Betaine. Betaine aldehyde + NAD+ + H2O <=> Betaine + NADH + 2 H+ (R02565, EC 1.2.1.8). Catalysed by aldehyde dehydrogenase family 7 member A1: ALDH7A1 (108401917). Alternatively: Betaine aldehyde + NADP+ + H2O <=> Betaine + NADPH + 2 H+ (R02566, EC 1.2.1.8). Catalysed by aldehyde dehydrogenase family 7 member A1: ALDH7A1.

## Glycine cleavage system (module M00621, complete in this genome)
(1) Glycine + Lipoylprotein <=> [Protein]-S8-aminomethyldihydrolipoyllysine + CO2 (R03425, EC 1.4.4.2). Catalysed by glycine cleavage system P protein (glycine dehydrogenase): GLDC (108385177).
(2) [Protein]-S8-aminomethyldihydrolipoyllysine + Tetrahydrofolate <=> Dihydrolipoylprotein + 5,10-Methylenetetrahydrofolate + Ammonia (R04125, EC 2.1.2.10). Catalysed by glycine cleavage system T protein (aminomethyltransferase): AMT (108383243).
(3) Dihydrolipoylprotein => Lipoylprotein. Dihydrolipoylprotein + NAD+ <=> Lipoylprotein + NADH + H+ (R03815, EC 1.8.1.4). Catalysed by dihydrolipoyl dehydrogenase: DLD (108398223).
(4) From the substrate of step 2: Glycine + Tetrahydrofolate => Ammonia + 5,10-Methylenetetrahydrofolate. Glycine + Tetrahydrofolate + NAD+ <=> 5,10-Methylenetetrahydrofolate + Ammonia + CO2 + NADH + H+ (R01221, EC 1.4.1.27). Catalysed by glycine cleavage system P protein (glycine dehydrogenase): GLDC; dihydrolipoyl dehydrogenase: DLD; glycine cleavage system T protein (aminomethyltransferase): AMT; glycine cleavage system H protein: 108389761, GCSH (108396471), 118970586.

## Betaine metabolism, animals, betaine => glycine (module M00974, complete in this genome)
(1) Betaine => N,N-Dimethylglycine. Betaine + L-Homocysteine <=> N,N-Dimethylglycine + L-Methionine (R02821, EC 2.1.1.5). Catalysed by betaine-homocysteine S-methyltransferase: BHMT (108387740).
(2) N,N-Dimethylglycine => Sarcosine. N,N-Dimethylglycine + Tetrahydrofolate + Electron-transferring flavoprotein <=> Sarcosine + 5,10-Methylenetetrahydrofolate + Reduced electron-transferring flavoprotein (R01565, EC 1.5.8.4). Catalysed by dimethylglycine dehydrogenase: DMGDH (108398417).
(3) Sarcosine => Glycine. Sarcosine + Tetrahydrofolate + Electron-transferring flavoprotein <=> Glycine + 5,10-Methylenetetrahydrofolate + Reduced electron-transferring flavoprotein (R00611, EC 1.5.8.3). Catalysed by sarcosine dehydrogenase: SARDH (108388196).

## Cysteine biosynthesis, homocysteine + serine => cysteine (module M00338, complete in this genome)
(1) L-Serine + L-Homocysteine => L-Cystathionine. L-Serine + L-Homocysteine <=> L-Cystathionine + H2O (R01290, EC 4.2.1.22). Catalysed by cystathionine beta-synthase: CBS (108392423).
(2) L-Cystathionine <=> L-Cysteine. L-Cystathionine + H2O <=> L-Cysteine + Ammonia + 2-Oxobutanoate (R01001, EC 4.4.1.1). Catalysed by cystathionine gamma-lyase: CTH (108386982).

## Creatine pathway (module M00047, complete in this genome)
(1) L-Arginine => Guanidinoacetate. L-Arginine + Glycine <=> L-Ornithine + Guanidinoacetate (R00565, EC 2.1.4.1). Catalysed by glycine amidinotransferase: GATM (108400260).
(2) Guanidinoacetate => Creatine. S-Adenosyl-L-methionine + Guanidinoacetate <=> S-Adenosyl-L-homocysteine + Creatine (R01883, EC 2.1.1.2). Catalysed by guanidinoacetate N-methyltransferase: GAMT (108399435).
(3) Creatine => Phosphocreatine. ATP + Creatine <=> ADP + Phosphocreatine (R01881, EC 2.7.3.2). Catalysed by creatine kinase: CKB (108384483), CKMT1A (108400048), CKMT2 (108407047); creatine kinase M-type: CKM (108391017).
(4) Phosphocreatine => Creatinine. Phosphocreatine <=> Creatinine + Orthophosphate (R07420). Non-enzymatic.

## Further reactions
* Sarcosine => Glycine. Sarcosine + H2O + Oxygen <=> Glycine + Formaldehyde + Hydrogen peroxide (R00610, EC 1.5.3.1). Catalysed by sarcosine oxidase / L-pipecolate oxidase: PIPOX (108408270).
* Glycine <=> L-Serine. 5,10-Methylenetetrahydrofolate + Glycine + H2O <=> Tetrahydrofolate + L-Serine (R00945, EC 2.1.2.1). Catalysed by glycine hydroxymethyltransferase: SHMT2 (108385826), SHMT1 (108395479).
* L-Serine => Pyruvate. L-Serine <=> Pyruvate + Ammonia (R00220, EC 4.3.1.17, 4.3.1.19). Catalysed by L-serine/L-threonine ammonia-lyase: SDSL (108386934), SDS (108386936).
* L-Threonine <=> Glycine. L-Threonine <=> Glycine + Acetaldehyde (R00751, EC 4.1.2.48). Catalysed by threonine aldolase: 108407803.
* Glycine => Glyoxylate. Glycine + H2O + Oxygen <=> Glyoxylate + Ammonia + Hydrogen peroxide (R00366, EC 1.4.3.3). Catalysed by D-amino-acid oxidase: DAO (108385896).
* Glycine <=> Sarcosine. S-Adenosyl-L-methionine + Glycine <=> S-Adenosyl-L-homocysteine + Sarcosine (R00367, EC 2.1.1.20). Catalysed by glycine N-methyltransferase: GNMT (108395057).
* Glycine <=> L-2-Amino-3-oxobutanoic acid. Acetyl-CoA + Glycine <=> CoA + L-2-Amino-3-oxobutanoic acid (R00371, EC 2.3.1.29). Catalysed by glycine C-acetyltransferase: GCAT (108392681).
* Aminoacetone => Methylglyoxal. Aminoacetone + H2O + Oxygen <=> Methylglyoxal + Ammonia + Hydrogen peroxide (R02529, EC 1.4.3.21, 1.4.3.4). Catalysed by monoamine oxidase: MAOA (108383239), MAOB (108400916); primary-amine oxidase: AOC3 (108389147), 108394620.
* Glycine <=> Glyoxylate. Glycine + 2-Oxoglutarate <=> Glyoxylate + L-Glutamate (R00372, EC 2.6.1.44). Catalysed by alanine-glyoxylate transaminase / (R)-3-amino-2-methylpropionate-pyruvate transaminase: AGXT2 (108405850); alanine-glyoxylate transaminase / serine-glyoxylate transaminase / serine-pyruvate transaminase: AGXT (108399793).
* Glycine => 5-Aminolevulinate. Succinyl-CoA + Glycine <=> 5-Aminolevulinate + CoA + CO2 (R00830, EC 2.3.1.37). Catalysed by 5-aminolevulinate synthase: ALAS2 (108389942), ALAS1 (108404434).
* Glycine <=> L-Allothreonine. L-Allothreonine <=> Glycine + Acetaldehyde (R06171, EC 4.1.2.48). Catalysed by threonine aldolase: 108407803.
* L-Threonine => 2-Oxobutanoate. L-Threonine <=> 2-Oxobutanoate + Ammonia (R00996, EC 4.3.1.19). Catalysed by L-serine/L-threonine ammonia-lyase: SDSL, SDS.
* L-Threonine => L-2-Amino-3-oxobutanoic acid. L-Threonine + NAD+ <=> L-2-Amino-3-oxobutanoic acid + NADH + H+ (R01465, EC 1.1.1.103). Catalysed by threonine 3-dehydrogenase: 108403407.
* L-Serine <=> Hydroxypyruvate. L-Serine + Pyruvate <=> Hydroxypyruvate + L-Alanine (R00585, EC 2.6.1.51). Catalysed by alanine-glyoxylate transaminase / serine-glyoxylate transaminase / serine-pyruvate transaminase: AGXT.
* L-Serine <=> Glycine. L-Serine + Glyoxylate <=> Hydroxypyruvate + Glycine (R00588, EC 2.6.1.45). Catalysed by alanine-glyoxylate transaminase / serine-glyoxylate transaminase / serine-pyruvate transaminase: AGXT.
* L-Serine <=> D-Serine (R00589, EC 5.1.1.18). Catalysed by serine racemase: SRR (108391804).
* L-Serine => L-Cysteine. L-Serine + Hydrogen sulfide <=> L-Cysteine + H2O (R00891, EC 4.2.1.22). Catalysed by cystathionine beta-synthase: CBS.
* D-Glycerate <=> Hydroxypyruvate. D-Glycerate + NAD+ <=> Hydroxypyruvate + NADH + H+ (R01388, EC 1.1.1.81). Catalysed by glyoxylate/hydroxypyruvate reductase: GRHPR (108397497).
* D-Glycerate <=> Hydroxypyruvate. D-Glycerate + NADP+ <=> Hydroxypyruvate + NADPH + H+ (R01392, EC 1.1.1.79, 1.1.1.81). Catalysed by glyoxylate/hydroxypyruvate reductase: GRHPR.
* D-Glycerate => 2-Phospho-D-glycerate. D-Glycerate + ATP <=> 2-Phospho-D-glycerate + ADP (R08572, EC 2.7.1.165). Catalysed by glycerate 2-kinase: GLYCTK (108404426).
* 2-Phospho-D-glycerate <=> 3-Phospho-D-glycerate (R01518, EC 5.4.2.11). Catalysed by 2,3-bisphosphoglycerate-dependent phosphoglycerate mutase: PGAM1 (108399859), PGAM2 (108406235); bisphosphoglycerate/phosphoglycerate mutase: BPGM (108396501).

## Modules complete in this genome
* Serine biosynthesis, glycerate-3P => serine (M00020)
* Cysteine biosynthesis, homocysteine + serine => cysteine (M00338)
* Creatine pathway (M00047)
* Betaine biosynthesis, choline => betaine (M00555)
* Glycine cleavage system (M00621)
* Betaine metabolism, animals, betaine => glycine (M00974)
